MapMan bin: Photosynthesis > photophosphorylation > chlororespiration > NADH dehydrogenase-like (NDH) complex > electron donor-binding subcomplex E > component NdhV
Species: Solanum tuberosum
Database: MapMan bin assignment (PLAZA 5.0)
Identifier: 1.1.8.1.5.4
Parent bin: Photosynthesis > photophosphorylation > chlororespiration > NADH dehydrogenase-like (NDH) complex > electron donor-binding subcomplex E

Genes assigned to this bin (1):
- LOC102598030 (uncharacterized LOC102598030)
